L-methionine biosynthesis via salvage pathway in Diaphorina citri

Class: Amino-acid biosynthesis. Proteins placed by automatic annotation (unreviewed entries).

Sub-pathway: S-methyl-5-thio-alpha-D-ribose 1-phosphate from S-methyl-5'-thioadenosine (phosphorylase route)
Step 1 of 1: S-methyl-5'-thioadenosine phosphorylase (EC 2.4.2.28). Genes: LOC103511694 (A0A1S3D555)
  S-methyl-5'-thioadenosine + phosphate = 5-(methylsulfanyl)-alpha-D-ribose 1-phosphate + adenine [RHEA:11852]

Sub-pathway: L-methionine from S-methyl-5-thio-alpha-D-ribose 1-phosphate
Step 2 of 6: methylthioribulose 1-phosphate dehydratase (EC 4.2.1.109). Genes: LOC103524408 (A0A1S3DU63)
  5-(methylsulfanyl)-D-ribulose 1-phosphate = 5-methylsulfanyl-2,3-dioxopentyl phosphate + H2O [RHEA:15549]
Step 5 of 6: acireductone dioxygenase (Ni(2+)-requiring) (EC 1.13.11.53); acireductone dioxygenase (Fe(2+)-requiring) (EC 1.13.11.54). Genes: LOC103511723 (A0A1S3D580)
  1,2-dihydroxy-5-(methylsulfanyl)pent-1-en-3-one + O2 = 3-(methylsulfanyl)propanoate + CO + formate + 2 H(+) [RHEA:14161]
  1,2-dihydroxy-5-(methylsulfanyl)pent-1-en-3-one + O2 = 4-methylsulfanyl-2-oxobutanoate + formate + 2 H(+) [RHEA:24504]
